Protein translocation > mitochondrion > outer mitochondrion membrane TOM translocation system > regulatory component Tom5
Zea mays, MapMan bin assignment (MapMan store resource 537)

Identifier: 23.2.1.5
Parent bin: Protein translocation > mitochondrion > outer mitochondrion membrane TOM translocation system

Genes assigned to this bin (1):
- Zm00001d033186
